Organism: Calamus simplicifolius
Source: MapMan bin assignment (PLAZA 5.0)

Genes assigned to this bin (4):
CALSI_Maker00018851, CALSI_Maker00018852, CALSI_Maker00028103, CALSI_Maker00040060

MapMan bin: RNA processing > organelle machinery > RNA modification > C-to-U RNA editing > PPR-type RNA editing factor activities > RNA editing factor (OTP72)
Identifier: 16.11.3.3.4.26
Parent bin: RNA processing > organelle machinery > RNA modification > C-to-U RNA editing > PPR-type RNA editing factor activities
